A KEGG organism pathway
Organism: Brevundimonas staleyi (Prokaryotes > Bacteria > Alphaproteobacteria > Brevundimonas)
Derived from the reference map by orthology, which does not show that the pathway is active here.

## Reactions
- D-Glucose 1-phosphate => dTDP-glucose. dTTP + D-Glucose 1-phosphate <=> Diphosphate + dTDP-glucose (R02328, EC 2.7.7.24). Catalysed by glucose-1-phosphate thymidylyltransferase: rfbA (ACETK8_14955).
- dTDP-glucose => dTDP-4-oxo-6-deoxy-D-glucose. dTDP-glucose <=> dTDP-4-oxo-6-deoxy-D-glucose + H2O (R06513, EC 4.2.1.46). Catalysed by dTDP-glucose 4,6-dehydratase: rfbB (ACETK8_14965).

This pathway is Acarbose and validamycin biosynthesis - Brevundimonas staleyi.
KEGG pathway bsta00525
Class: Metabolism > Biosynthesis of other secondary metabolites
